Taurine and hypotaurine metabolism in unclassified Eggerthella (metagenomic species pangenome msp_0940)
Subsystem of Gut microbiome atlas model msp_0940, a genome-scale metabolic model of unclassified Eggerthella (metagenomic species pangenome msp_0940). It holds 3 reactions.
The model file names no subsystems; reactions are grouped by the subsystem or pathway that their identifiers have in BiGG, VMH, KEGG or MetaCyc, so a group may be only a fragment of its pathway.

reaction | equation | compartment | EC | gene rule | PMID
rxn00173: Acetyl-CoA:orthophosphate acetyltransferase | Phosphate + Acetyl-CoA + H+ ⇌ CoA + Acetylphosphate | cytosol | 2.3.1.8 | - | -
rxn00225: ATP:acetate phosphotransferase | ADP + Acetylphosphate → ATP + Acetate + H+ | cytosol | 2.7.2.1, 2.7.2.15 | - | -
rxn01758 | H2O + NAD + 3-Sulfinoalanine → NADH + H+ + L-Cysteate | cytosol | - | - | -